DTTP biosynthesis in Rubrimonas cliftonensis

Class: Pyrimidine metabolism. Proteins placed by automatic annotation (unreviewed entries).

Member: thymidylate synthase (FAD) (EC 2.1.1.148). Genes: thyX (SAMN05444370_11348, A0A1H4EE03)
  dUMP + (6R)-5,10-methylene-5,6,7,8-tetrahydrofolate + NADPH + H(+) = dTMP + (6S)-5,6,7,8-tetrahydrofolate + NADP(+) [RHEA:29043]
